Coenzyme A biosynthesis in Asaccharospora irregularis DSM 2635

Class: Cofactor biosynthesis. Proteins placed by automatic annotation (unreviewed entries).

Sub-pathway: CoA from (R)-pantothenate
Step 1 of 5: pantothenate kinase (EC 2.7.1.33). Genes: coaX (SAMN04488530_104122, A0A1M5LFU7)
  (R)-pantothenate + ATP = (R)-4'-phosphopantothenate + ADP + H(+) [RHEA:16373]
Step 3 of 5: phosphopantothenoylcysteine decarboxylase (EC 4.1.1.36); phosphopantothenate--cysteine ligase (CTP) (EC 6.3.2.5). Genes: coaBC (SAMN04488530_10219, A0A1M5JTX4)
  N-[(R)-4-phosphopantothenoyl]-L-cysteine + H(+) = (R)-4'-phosphopantetheine + CO2 [RHEA:16793]
  (R)-4'-phosphopantothenate + L-cysteine + CTP = N-[(R)-4-phosphopantothenoyl]-L-cysteine + CMP + diphosphate + H(+) [RHEA:19397]
Step 4 of 5: pantetheine-phosphate adenylyltransferase (EC 2.7.7.3). Genes: coaD (SAMN04488530_10239, A0A1M5JVW2)
  (R)-4'-phosphopantetheine + ATP + H(+) = 3'-dephospho-CoA + diphosphate [RHEA:19801]
Step 5 of 5: dephospho-CoA kinase (EC 2.7.1.24). Genes: coaE (SAMN04488530_11336, A0A1M5P8I2)
  3'-dephospho-CoA + ATP = ADP + CoA + H(+) [RHEA:18245]
